Organism: Asparagus officinalis
Source: MapMan bin assignment (PLAZA 5.0)

Genes assigned to this bin (6):
evm.TU.AsparagusV1_07.3796.V1.1 evm.TU.AsparagusV1_05.3504.V1.1 evm.TU.AsparagusV1_02.1204.V1.1 evm.TU.AsparagusV1_03.444.V1.1 evm.TU.AsparagusV1_05.2482.V1.1 evm.TU.AsparagusV1_02.1827.V1.1

MapMan bin: Cytoskeleton organisation > microfilament network > actin polymerisation > villin actin-crosslinking factor
Identifier: 20.2.2.5
Parent bin: Cytoskeleton organisation > microfilament network > actin polymerisation
